Phytohormone action > abscisic acid > perception and signalling > signal transducer (RHA2)
Glycine max, MapMan bin assignment (MapMan store resource 533)

Identifier: 11.1.2.3
Parent bin: Phytohormone action > abscisic acid > perception and signalling

Genes assigned to this bin (2):
- LOC100797628 (E3 ubiquitin-protein ligase RHA2A)
- LOC100803789 (E3 ubiquitin-protein ligase RHA2A)
